UDP-alpha-D-xylose biosynthesis in Pygoscelis adeliae

Class: Nucleotide-sugar biosynthesis. Proteins placed by automatic annotation (unreviewed entries).

Sub-pathway: UDP-alpha-D-xylose from UDP-alpha-D-glucuronate
Step 1 of 1: UDP-glucuronate decarboxylase (EC 4.1.1.35). Genes: AS28_03091 (A0A093P382)
  UDP-alpha-D-glucuronate + H(+) = UDP-alpha-D-xylose + CO2 [RHEA:23916]
